Clusters of the STRING functional association network
Organism: Henningerozyma blattae CBS 6284
Each line gives the genes, then the name.

TBLA0A03870, TBLA0A04830, TBLA0A07860, TBLA0D04110, TBLA0J01460 -> P-type ATPase, C-terminal, and PQ loop repeat
TBLA0A01730, TBLA0A04080, TBLA0A05360, TBLA0B01360, TBLA0C01300, TBLA0C01640, TBLA0C02910, TBLA0C02920, TBLA0E02890, TBLA0H00210, TBLA0H01180, TBLA0I00510 -> Mixed, incl. Sodium:proton antiporter activity, and Voltage-gated channel activity
TBLA0A01730, TBLA0A04080, TBLA0A05360, TBLA0C01640, TBLA0E02890, TBLA0H01180 -> Cation/H+ exchanger, and Chloride channel activity
TBLA0A01220, TBLA0A02160, TBLA0A06000, TBLA0A08960, TBLA0A09180, TBLA0A09560, TBLA0B04750, TBLA0B06450, TBLA0B07860, TBLA0B07890, TBLA0B07900, TBLA0B08580, TBLA0B09260, TBLA0C03240, TBLA0C05420, TBLA0D00700, TBLA0D02370, TBLA0D04690, TBLA0D05670, TBLA0F02390, TBLA0H00590, TBLA0H01270, TBLA0H03280, TBLA0H03510, TBLA0I02480, TBLA0I02590, TBLA0J01010 -> Transition metal ion transmembrane transporter activity, and Cation efflux family
TBLA0A01220, TBLA0A02160, TBLA0A06000, TBLA0A08960, TBLA0A09180, TBLA0A09560, TBLA0B04750, TBLA0B07900, TBLA0B09260, TBLA0C05420, TBLA0D00700, TBLA0D02370, TBLA0D04690, TBLA0F02390, TBLA0H01270, TBLA0H03280, TBLA0H03510, TBLA0I02480, TBLA0J01010 -> Transition metal ion transmembrane transporter activity, and Cation efflux family
TBLA0A02160, TBLA0A06000, TBLA0A09180, TBLA0D00700, TBLA0D04690, TBLA0F02390, TBLA0H01270, TBLA0H03280, TBLA0I02480, TBLA0J01010 -> Zinc ion transmembrane transporter activity
TBLA0A04550, TBLA0B04110, TBLA0D03700, TBLA0E01930, TBLA0E03910 -> RNA polymerase I complex
TBLA0D00700, TBLA0H01270, TBLA0H03280, TBLA0I02480, TBLA0J01010 -> Zinc ion transmembrane transport
TBLA0A08960, TBLA0A09560, TBLA0B04750, TBLA0B07900, TBLA0C05420 -> Copper ion transmembrane transport
TBLA0B06450, TBLA0B07860, TBLA0B07890, TBLA0B08580, TBLA0C03240, TBLA0D05670, TBLA0H00590, TBLA0I02590 -> Ferrous iron transmembrane transporter activity, and NRAMP family
TBLA0A05920, TBLA0A10230, TBLA0B02140, TBLA0B02690, TBLA0B02850, TBLA0B03880, TBLA0B06440, TBLA0C01970, TBLA0C03510, TBLA0C04980, TBLA0D01480, TBLA0D03090, TBLA0D03850, TBLA0E00410, TBLA0E04370, TBLA0G01590, TBLA0H01450, TBLA0H02970, TBLA0I00330 -> Mixed, incl. Nucleotide-sugar transmembrane transport, and Nonaspanin (TM9SF)
TBLA0A05920, TBLA0A10230, TBLA0B02690, TBLA0B02850, TBLA0B03880, TBLA0B06440, TBLA0C01970, TBLA0D01480, TBLA0D03090, TBLA0E00410, TBLA0G01590 -> Mixed, incl. Nucleotide-sugar transmembrane transport, and Phosphoenolpyruvate transmembrane transporter activity
TBLA0B03880, TBLA0C01970, TBLA0D03090, TBLA0E00410, TBLA0G01590 -> Nucleotide-sugar transmembrane transport
TBLA0C03510, TBLA0C04980, TBLA0E04370, TBLA0H01450, TBLA0H02970, TBLA0I00330 -> Nonaspanin (TM9SF), and FYVE zinc finger
TBLA0A03600, TBLA0A04870, TBLA0A07910, TBLA0C01720, TBLA0C02560, TBLA0C05410, TBLA0E01410, TBLA0E01870, TBLA0F02940, TBLA0G00680, TBLA0G01930, TBLA0H03520, TBLA0H03630, TBLA0I01570, TBLA0J00220, TBLA0J01950 -> Mixed, incl. Magnesium ion transport, and Hobbit
TBLA0A04870, TBLA0A07910, TBLA0C05410, TBLA0E01870, TBLA0G01930, TBLA0H03520, TBLA0I01570, TBLA0J01950 -> Magnesium ion transport, and LETM1/MDM38-like
TBLA0A03600, TBLA0C01720, TBLA0E01410, TBLA0G00680, TBLA0J00220 -> VPS13, middle RBG modules, and FMP27/BLTP2, N-terminal
TBLA0A00330, TBLA0A01000, TBLA0A01360, TBLA0A01610, TBLA0A06220, TBLA0A08420, TBLA0B03710, TBLA0B08755, TBLA0C01820, TBLA0C05870, TBLA0D03920, TBLA0E03000, TBLA0E04340, TBLA0F01870, TBLA0F02220, TBLA0G00260, TBLA0H01410, TBLA0I03410 -> Mixed, incl. 6-phosphogluconate dehydrogenase, domain 2, and Lipase-like
TBLA0A00330, TBLA0A01360, TBLA0A01610, TBLA0A06220, TBLA0B03710, TBLA0C01820, TBLA0E03000, TBLA0E04340, TBLA0F01870, TBLA0F02220, TBLA0G00260, TBLA0I03410 -> Mixed, incl. 6-phosphogluconate dehydrogenase, domain 2, and Lipase-like
TBLA0A00330, TBLA0A01360, TBLA0A01610, TBLA0A06220, TBLA0E03000 -> Lipase-like, and 6-phosphogluconate dehydrogenase, domain 2
TBLA0B03710, TBLA0C01820, TBLA0F01870, TBLA0G00260, TBLA0I03410 -> Prospore membrane
TBLA0A08420, TBLA0B08755, TBLA0C05870, TBLA0D03920, TBLA0H01410 -> Mixed, incl. Fungal biofilm matrix, and MIT domain superfamily
TBLA0A01950, TBLA0A03520, TBLA0C00150, TBLA0D05400, TBLA0H02330, TBLA0I01770 -> Mixed, incl. TLDc domain, and Macro domain
TBLA0A08770, TBLA0C03020, TBLA0F01690, TBLA0I02450, TBLA0I03520 -> Mixed, incl. HIT-like superfamily, and Transposition
TBLA0A01580, TBLA0A02960, TBLA0A08980, TBLA0A10030, TBLA0B00150, TBLA0B01490, TBLA0B05990, TBLA0B07920, TBLA0B08720, TBLA0B09070, TBLA0B09630, TBLA0C00400, TBLA0C02580, TBLA0C03250, TBLA0C03450, TBLA0E02310, TBLA0E03010, TBLA0F00350, TBLA0F02490, TBLA0F02870, TBLA0F04220, TBLA0G00550, TBLA0G01680, TBLA0H01530, TBLA0H03670, TBLA0I01010, TBLA0J00200, TBLA0J01640 -> Mediator complex
TBLA0A00190, TBLA0A01410, TBLA0A01420, TBLA0A01980, TBLA0A02240, TBLA0A04650, TBLA0A05370, TBLA0A09500, TBLA0B02510, TBLA0B10030, TBLA0F00640, TBLA0F02000, TBLA0F03890, TBLA0F03940, TBLA0F04060, TBLA0G02780, TBLA0I00290, TBLA0J00880 -> Mixed, incl. Proteolipid membrane potential modulator, and Smr domain
TBLA0A01980, TBLA0A02240, TBLA0A05370, TBLA0A09500, TBLA0B10030, TBLA0F02000, TBLA0F03890, TBLA0F03940, TBLA0G02780, TBLA0I00290, TBLA0J00880 -> Mixed, incl. Proteolipid membrane potential modulator, and Smr domain
TBLA0A01980, TBLA0A02240, TBLA0B10030, TBLA0F03940, TBLA0G02780, TBLA0I00290 -> Mixed, incl. Smr domain, and Negative regulation of transcription by RNA polymerase III
TBLA0A01580, TBLA0A02960, TBLA0A08980, TBLA0B00150, TBLA0B05990, TBLA0B08720, TBLA0B09070, TBLA0B09630, TBLA0C00400, TBLA0C02580, TBLA0C03250, TBLA0C03450, TBLA0E03010, TBLA0F00350, TBLA0F02490, TBLA0F02870, TBLA0F04220, TBLA0G00550, TBLA0G01680, TBLA0H01530, TBLA0I01010, TBLA0J00200, TBLA0J01640 -> Mediator complex
TBLA0A01410, TBLA0A01420, TBLA0A04650, TBLA0B02510, TBLA0F04060 -> Mixed, incl. Nucleobase transport, and ERCC4 domain
TBLA0A00870, TBLA0A01190, TBLA0A04270, TBLA0A04610, TBLA0A05820, TBLA0A07720, TBLA0B03190, TBLA0B05130, TBLA0B08670, TBLA0B09050, TBLA0C05590, TBLA0C05850, TBLA0C05860, TBLA0C05880, TBLA0D00150, TBLA0D02360, TBLA0E01190, TBLA0E01260, TBLA0E02400, TBLA0F00670, TBLA0F01250, TBLA0F03210, TBLA0F03370, TBLA0G01080, TBLA0G01690, TBLA0H03080, TBLA0H03100, TBLA0I00670, TBLA0I01410 -> Mixed, incl. Yeast PIR protein repeat, and She2 domain superfamily
TBLA0A00870, TBLA0A01190, TBLA0A04270, TBLA0A04610, TBLA0A07720, TBLA0B08670, TBLA0B09050, TBLA0C05850, TBLA0C05860, TBLA0C05880, TBLA0D00150, TBLA0D02360, TBLA0E02400, TBLA0F00670, TBLA0F01250, TBLA0F03210, TBLA0F03370, TBLA0G01080, TBLA0G01690, TBLA0H03080, TBLA0H03100, TBLA0I00670, TBLA0I01410 -> Yeast PIR protein repeat, and She2 domain superfamily
TBLA0A01190, TBLA0A04270, TBLA0B09050, TBLA0C05850, TBLA0C05860, TBLA0C05880, TBLA0D00150, TBLA0D02360, TBLA0F00670, TBLA0F01250, TBLA0F03210, TBLA0G01080, TBLA0H03080, TBLA0H03100, TBLA0I00670, TBLA0I01410 -> Yeast PIR protein repeat, and She2 domain superfamily
TBLA0A02960, TBLA0A08980, TBLA0B00150, TBLA0B08720, TBLA0B09070, TBLA0B09630, TBLA0C00400, TBLA0C02580, TBLA0C03250, TBLA0C03450, TBLA0F00350, TBLA0F02490, TBLA0F02870, TBLA0G01680, TBLA0I01010, TBLA0J00200, TBLA0J01640 -> Core mediator complex, and Mediator complex, subunit Med7/Med21-like
TBLA0B09050, TBLA0C05850, TBLA0C05880, TBLA0D02360, TBLA0F00670, TBLA0F01250, TBLA0F03210, TBLA0G01080, TBLA0H03100, TBLA0I00670, TBLA0I01410 -> Yeast PIR protein repeat, and She2 domain superfamily
TBLA0B09050, TBLA0C05850, TBLA0C05880, TBLA0F01250, TBLA0F03210, TBLA0I00670 -> Mixed, incl. She2 domain superfamily, and GATA zinc finger
TBLA0A02960, TBLA0B08720, TBLA0C00400, TBLA0C02580, TBLA0C03250, TBLA0C03450, TBLA0F02490, TBLA0F02870, TBLA0G01680, TBLA0I01010, TBLA0J00200 -> Core mediator complex
TBLA0A05820, TBLA0B03190, TBLA0B05130, TBLA0C05590, TBLA0E01190, TBLA0E01260 -> Mixed, incl. Protein of unknown function DUF4112, and Mitochondrial RNA catabolic process
TBLA0A01550, TBLA0A03050, TBLA0A03590, TBLA0A03810, TBLA0A05570, TBLA0A05840, TBLA0A06590, TBLA0A07380, TBLA0A09200, TBLA0B01840, TBLA0B03030, TBLA0B05170, TBLA0B05900, TBLA0B06740, TBLA0B06970, TBLA0B07040, TBLA0B08780, TBLA0B09000, TBLA0C00130, TBLA0C05940, TBLA0D03550, TBLA0D04780, TBLA0D05230, TBLA0E00370, TBLA0E03510, TBLA0E04290, TBLA0F00430, TBLA0F02780, TBLA0G02240, TBLA0G02430, TBLA0H01640, TBLA0I01350, TBLA0J00370, TBLA0J00630, TBLA0J01330, TBLA0J01600 -> Mixed, incl. GID complex, and PQ-loop repeat
TBLA0A01550, TBLA0A03050, TBLA0A03810, TBLA0A05570, TBLA0A05840, TBLA0A06590, TBLA0A07380, TBLA0A09200, TBLA0B01840, TBLA0B05170, TBLA0B05900, TBLA0B06740, TBLA0B06970, TBLA0B07040, TBLA0B08780, TBLA0B09000, TBLA0C00130, TBLA0C05940, TBLA0D03550, TBLA0E00370, TBLA0E04290, TBLA0F00430, TBLA0F02780, TBLA0G02240, TBLA0G02430, TBLA0I01350, TBLA0J00370, TBLA0J00630, TBLA0J01330, TBLA0J01600 -> Mixed, incl. GID complex, and B30.2/SPRY domain
